Pathway: Carbapenem biosynthesis - Paraburkholderia edwinii
KEGG pathway pew00332
Organism: Paraburkholderia edwinii (Prokaryotes > Bacteria > Betaproteobacteria > Paraburkholderia)
The steps and any description are KEGG's general ones. This genome's genes are matched to them by orthology.
Class: Metabolism > Biosynthesis of other secondary metabolites

Carbapenems are broad-spectrum beta-lactam antibiotics, which are often considered as the antibiotics of last resort. A naturally occurring carbapenem, thienamycin, was first discovered in Streptomyces cattleya. This diagram shows how a simple carbapenem, carbapenem-3-carboxylate, is synthesized from malonyl-CoA and pyrroline-5-carboxylate. For structurally complex carbapenems, such as thienamycin, olivanic acid, epi-thienamycin and carbapenems of the OA-6129 group, uncertainty remains about the mechanism and timing for the inversion of the C-5 carbapenam bridgehead, the desaturation of the C-2/C-3 bond and the attachment of the C-2 and C-6 side chains.

Reactions:
- L-Glutamate => L-Glutamyl 5-phosphate. ATP + L-Glutamate <=> ADP + L-Glutamyl 5-phosphate (R00239, EC 2.7.2.11). Catalysed by glutamate 5-kinase: proB (KZJ38_03995).
- L-Glutamyl 5-phosphate => L-Glutamate 5-semialdehyde. L-Glutamate 5-semialdehyde + Orthophosphate + NADP+ <=> L-Glutamyl 5-phosphate + NADPH + H+ (R03313, EC 1.2.1.41). Catalysed by glutamate-5-semialdehyde dehydrogenase: KZJ38_04330.
